Metabolic epileptic disorders
Organism: Canis familiaris. WikiPathways WP5355.
This pathway was inferred from Homo sapiens pathway WP5355.gpml (WP5355_r129474) with a 95.0% conversion rate.
Classified as: molybdenum cofactor deficiency pathway; neuropsychiatric disease pathway; metabolic disease pathway; Glut1 deficiency syndrome pathway; epilepsy

A network pathway of nine metabolic epileptic disorders

How the pathway is wired (the order is not curated; it follows the arrows of the diagram):
1. citrate -> citrate [cytosol] (catalysed by SLC25A5; PMID 31959914)
2. citrate [cytosol] -| zinc [cytosol]
3. citrate [cytosol] => 2-oxoglutarate [cytosol] (catalysed by ACO1 [cytosol])
4. citrate [cytosol] -| (PKM1, PKLR, PKM2)
5. 2-oxoglutarate [cytosol] -| Glutamine deprivation [cytosol]
6. Biotin -> Biotin [cytosol] (PMID 32809442)
7. Biotin + Water -> Biocytin + L-lysine (catalysed by BTD; PMID 32809442)
8. Biotin [cytosol] + ATP [cytosol] => Biotinyl-5'-AMP [cytosol] + Pyrophosphate [cytosol] (catalysed by HLCS [cytosol]; PMID 32809442)
9. Biotinyl-5'-AMP [cytosol] => Biotin carboxyl carrier protein [cytosol] (catalysed by HLCS [cytosol]; PMID 32809442)
10. Biotin carboxyl carrier protein [cytosol] => Biocytin [cytosol] (catalysed by SPCS1 [endoplasmic reticullum])
11. Biocytin -> Biocytin [cytosol] (PMID 28682309)
12. L-Pipecolic acid [cytosol] + Oxygen [perixosome] -> (S)-2,3,4,5-tetrahydropyridine -2-carboxylic acid [cytosol] + Hydrogen peroxide [perixosome] (catalysed by FAD [perixosome]; PMID 31849043, 35053812)
13. (S)-2,3,4,5-tetrahydropyridine -2-carboxylic acid [cytosol] -> Allysine [cytosol] + Water [cytosol] (PMID 31849043, 35053812)
14. (S)-2,3,4,5-tetrahydropyridine -2-carboxylic acid [cytosol] binds Pyridoxal 5'-phosphate [cytosol] (PMID 31849043, 35053812)
15. Allysine [cytosol] -> Allysine [mitochondrion] (PMID 31849043)
16. Allysine [mitochondrion] + NADPH [mitochondrion] -> Aminoadipic acid [mitochondrion] + NADP [mitochondrion] (catalysed by ALDH7A1 [mitochondrion]; PMID 31849043, 35053812)
17. Aminoadipic acid [mitochondrion] + L-Glutamic acid [mitochondrion] => Oxoadipic acid [mitochondrion] + Oxoglutaric acid [mitochondrion] (catalysed by AADAT [mitochondrion]; PMID 12126930)
18. Oxoadipic acid [mitochondrion] => Glutaryl-CoA [mitochondrion] (also taking part, side not shown in the drawing: Coenzyme A [mitochondrion]; catalysed by DHTKD1 [mitochondrion]; PMID 35052424)
19. Glutaryl-CoA [mitochondrion] => Crotonoyl-CoA [mitochondrion] + Carbon dioxide [mitochondrion] (catalysed by GCDH [mitochondrion]; PMID 17176108)
20. Crotonoyl-CoA [mitochondrion] => 3-Hydroxybutyryl-CoA [mitochondrion] (also taking part, side not shown in the drawing: Water [mitochondrion]; catalysed by ECHS1 [mitochondrion]; PMID 25125611)
21. 3-Hydroxybutyryl-CoA [mitochondrion] + NAD [mitochondrion] => Acetoacetyl-CoA [mitochondrion] + NADH [mitochondrion] (catalysed by HADH [mitochondrion]; PMID 16725361)
22. Acetoacetyl-CoA [mitochondrion] => Acetyl-CoA [mitochondrion] (also taking part, side not shown in the drawing: Coenzyme A [mitochondrion]; catalysed by ACAT1 [mitochondrion]; PMID 7728148)
23. Acetyl-CoA [mitochondrion] -> [TCA Cycle] [mitochondrion]
24. [TCA Cycle] [mitochondrion] -> citrate [cytosol] (catalysed by SLC25A1 [cytosol]; PMID 29031613)
25. [TCA Cycle] [mitochondrion] -> Malate [mitochondrion]
26. Malate [mitochondrion] => Oxaloacetate [mitochondrion] (catalysed by MDH2 [mitochondrion])
27. Malate [mitochondrion] -> Malate [cytosol]
28. Oxaloacetate [mitochondrion] => Aspartate [mitochondrion] (catalysed by GOT2 [mitochondrion])
29. Oxaloacetate [mitochondrion] => Malate [mitochondrion] (catalysed by MDH2 [mitochondrion])
30. Aspartate [mitochondrion] -> Aspartate [cytosol]
31. Aspartate [mitochondrion] => Oxaloacetate [mitochondrion] (catalysed by GOT2 [mitochondrion])
32. Aspartate [cytosol] -> Aspartate [mitochondrion]
33. Aspartate [cytosol] => Oxaloacetate [cytosol] (catalysed by GOT1 [cytosol])
34. Oxaloacetate [cytosol] => Aspartate [cytosol] (catalysed by GOT1 [cytosol])
35. Oxaloacetate [cytosol] => P-enolpyruvate [cytosol] (catalysed by PCK1 [cytosol])
36. Oxaloacetate [cytosol] => Malate [cytosol] (catalysed by MDH1 [cytosol])
37. P-enolpyruvate [cytosol] => 2P-Glycerate [cytosol] (catalysed by ENO3:ENO1:ENO2 complex)
38. P-enolpyruvate [cytosol] => Pyruvate [cytosol] (catalysed by (PKM1, PKLR, PKM2))
39. 2P-Glycerate [cytosol] => 3P-Glycerate [cytosol] (catalysed by PGAM2:PI4K2A (PGAM1) complex)
40. 2P-Glycerate [cytosol] => P-enolpyruvate [cytosol] (catalysed by ENO3:ENO1:ENO2 complex)
41. 3P-Glycerate [cytosol] => 1,3BP-Glycerate [cytosol] (catalysed by (PGK1, PGK2))
42. 3P-Glycerate [cytosol] => 2P-Glycerate [cytosol] (catalysed by PGAM2:PI4K2A (PGAM1) complex)
43. 3P-Glycerate [cytosol] => Phosphohydroxypyruvic acid [cytosol] (catalysed by PHGDH (LOC119863976) [cytosol]; PMID 23463425)
44. 1,3BP-Glycerate [cytosol] => Glyceraldehyde 3P [cytosol] (catalysed by GAPDH [cytosol])
45. 1,3BP-Glycerate [cytosol] => 3P-Glycerate [cytosol] (catalysed by (PGK1, PGK2))
46. Glyceraldehyde 3P [cytosol] => Fructose-1,6BP [cytosol] (catalysed by (ALDOA, ALDOC, ALDOB))
47. Glyceraldehyde 3P [cytosol] => Dihydroxyacetone-P [cytosol]
48. Glyceraldehyde 3P [cytosol] => 1,3BP-Glycerate [cytosol] (catalysed by GAPDH [cytosol])
49. Fructose-1,6BP [cytosol] => Fructose 6P [cytosol] (inhibited by citrate [cytosol]; catalysed by (FBP1, FBP2))
50. Fructose-1,6BP [cytosol] => Glyceraldehyde 3P [cytosol] + Dihydroxyacetone-P [cytosol] (catalysed by (ALDOA, ALDOC, ALDOB))
51. Fructose 6P [cytosol] => Glucose-6P [cytosol] (catalysed by GPI [cytosol])
52. Fructose 6P [cytosol] => Fructose-1,6BP [cytosol] (catalysed by (PFKP, PFKM, PFKL))
53. Glucose-6P [cytosol] => Glucose [cytosol] (catalysed by G6PC1 [cytosol])
54. Glucose-6P [cytosol] => Glucose-6P (open) [cytosol] (catalysed by PGI [cytosol])
55. Glucose [cytosol] -> Glucose (stimulated by (SLC2A2, SLC2A5 (LOC489640), SLC2A1, SLC2A4, SLC2A3))
56. Glucose [cytosol] => Glucose-6P [cytosol] (catalysed by (HK1, HK3, HK2, GCK))
57. Glucose -> Glucose [cytosol] (stimulated by (SLC2A2, SLC2A5 (LOC489640), SLC2A1, SLC2A4, SLC2A3))
58. Glucose-6P (open) [cytosol] => Fructose 6P (open) [cytosol] (catalysed by PGI [cytosol])
59. Fructose 6P (open) [cytosol] => Fructose 6P [cytosol] (catalysed by PGI [cytosol])
60. Dihydroxyacetone-P [cytosol] => Glyceraldehyde 3P [cytosol] (catalysed by TPI1 [cytosol])
61. Phosphohydroxypyruvic acid [cytosol] => 3P-Glycerate [cytosol] (catalysed by PHGDH (LOC119863976) [cytosol]; PMID 23463425)
62. Phosphohydroxypyruvic acid [cytosol] => Phosphoserine [cytosol] (catalysed by PSAT1 [cytosol]; PMID 23463425)
63. Phosphoserine [cytosol] => Phosphohydroxypyruvic acid [cytosol] + NADH (catalysed by GATM [cytosol], SFXN1 [mitochondrion], GPT [mitochondrion], PSAT1 [cytosol]; PMID 23463425)
64. Phosphoserine [cytosol] + Phosphate [cytosol] => L-serine [cytosol] + Water [cytosol] (catalysed by PSPH [cytosol]; PMID 23463425)
65. L-serine [cytosol] + Homocysteine [cytosol] => L-cystathionine [cytosol] + Water [cytosol] (catalysed by CBS [cytosol]; PMID 22566694)
66. L-cystathionine [cytosol] + Water [cytosol] => L-cysteine [cytosol] + 2-Ketobutyric acid [cytosol] (catalysed by CTH [cytosol]; PMID 22566694)
67. Pyruvate [cytosol] -> Pyruvate [mitochondrion] (catalysed by MPC1 [cytosol])
68. Pyruvate [cytosol] => Lactate [cytosol] (catalysed by LDHAL6B:LDHA:LDHC:LDHB (LOC609911) complex)
69. Pyruvate [mitochondrion] -> Oxaloacetate [mitochondrion] (catalysed by PC [mitochondrion])
70. Pyruvate [mitochondrion] => Acetyl-CoA [mitochondrion] (catalysed by DLD:PDHA1:DLAT complex)
71. Lactate [cytosol] => Pyruvate [cytosol] (catalysed by LDHAL6B:LDHA:LDHC:LDHB (LOC609911) complex)
72. Malate [cytosol] => Oxaloacetate [cytosol] (catalysed by MDH1 [cytosol])
73. Malate [cytosol] -> Malate [mitochondrion]
74. L-lysine -> L-lysine (PMID 28682309)
75. L-lysine -> L-lysine [cytosol] (catalysed by SLC7A2 [cytosol]; PMID 35053812)
76. L-lysine [cytosol] -> L-lysine [mitochondrion] (catalysed by SLC7A2 [cytosol])
77. L-lysine [mitochondrion] + (NADPH, Oxoglutaric acid) -> Saccharopine [mitochondrion] + (Water, NADP) (catalysed by AASS [mitochondrion]; PMID 31849043, 35053812)
78. Saccharopine [mitochondrion] + (NADPH, L-Glutamic acid) -> Allysine [mitochondrion] + (Water, NADP) (catalysed by AASS [mitochondrion]; PMID 31849043, 35053812)
79. L-alanine -> L-alanine [mitochondrion] (catalysed by SLC1A5 [cytosol])
80. L-alanine [mitochondrion] + Oxoglutaric acid [mitochondrion] => L-glutamic acid [mitochondrion] + Pyruvate [mitochondrion]
81. L-glutamic acid [mitochondrion] + Water [mitochondrion] -> Oxoglutaric acid [mitochondrion] + Ammonia [mitochondrion] (catalysed by GLUD1 [mitochondrion])
82. L-Glutamine -> L-Glutamine [mitochondrion] (catalysed by SLC1A5 [cytosol])
83. L-Glutamine [mitochondrion] + Water [mitochondrion] -> L-glutamic acid [mitochondrion] + Ammonia [mitochondrion] (catalysed by GLS2 [mitochondrion])
84. Ammonia [mitochondrion] + (Water, ATP) -> Carbamoyl phosphate [mitochondrion] + (Phosphoric acid, ADP) (catalysed by CPS1 [mitochondrion])
85. Dihydrolipoate + NAD [mitochondrion] -> (R)-Lipoic acid [mitochondrion] + NADH [mitochondrion] (catalysed by DLD [mitochondrion])
86. Homocysteine [cytosol] => Cysteine [cytosol] (PMID 33017596)
87. Cysteine [cytosol] => Hydrogen sulfide [cytosol] (catalysed by CBS [cytosol])
88. Cysteine [cytosol] => Cysteine sulfinic acid [cytosol] (catalysed by CDO1 [cytosol])
89. Hydrogen sulfide [cytosol] => Glutathione perfsulfide [cytosol] (catalysed by BLOC1S6 (SQOR) [cytosol])
90. Glutathione perfsulfide [cytosol] => sulfite [cytosol] (catalysed by ETHE1 [cytosol])
91. sulfite [cytosol] => Sulfate [cytosol] (catalysed by SUOX [cytosol]; PMID 33017596)
92. Cysteine sulfinic acid [cytosol] => 3-Sulfinylpyruvic acid [cytosol]
93. 3-Sulfinylpyruvic acid [cytosol] => sulfite [cytosol] (PMID 33017596)
94. Citrulline [mitochondrion] + Carbamoyl phosphate [mitochondrion] -> Ornithine [mitochondrion] + Phosphate [mitochondrion] (catalysed by OTC [mitochondrion])
95. Citrulline [mitochondrion] => Citrulline [cytosol] (catalysed by SLC25A15 [cytosol])
96. Citrulline [cytosol] + (ATP, L-aspartic acid) -> Argininosuccinic acid [cytosol] + (AMP, NADP) (catalysed by ASS1 [cytosol]; PMID 29493985, 20301631)
97. Argininosuccinic acid [cytosol] -> L-arginine [cytosol] + Fumaric acid [cytosol] (catalysed by GUSB (ASL) [cytosol])
98. L-arginine [cytosol] => Guanidoacetic acid [cytosol]
99. L-arginine [cytosol] + Water [cytosol] -> Ornithine [cytosol] + Urea [cytosol] (catalysed by ARG1 [cytosol])
100. Guanidoacetic acid [cytosol] + S-Adenosylmethionine [cytosol] -> Creatine [cytosol] + S-Adenosylhomocysteine [cytosol] (catalysed by GAMT [cytosol]; PMID 23157605, 28055022)
101. Ornithine [cytosol] -> Ornithine [mitochondrion] (catalysed by SLC25A15 [mitochondrion])
102. GTP [cytosol] => Metabolite [cytosol] (catalysed by MOCS1 [cytosol]; PMID 32099439)
103. Metabolite [cytosol] => Metabolite [cytosol] (catalysed by (MOCS2, MOCS3); PMID 32099439)
104. Metabolite [cytosol] => MoCo [cytosol] (catalysed by GPHN [cytosol]; PMID 32099439)
105. MoCo [cytosol] -> XDH [perixosome] (dashed line)
106. MoCo [cytosol] -> SUOX [cytosol] (dashed line)
107. hypoxanthine [cytosol] => xanthine [cytosol] (catalysed by XDH [perixosome]; PMID 11332461)
108. xanthine [cytosol] => Uric acid [cytosol] (catalysed by XDH [perixosome]; PMID 11332461)
109. Fumaric acid [cytosol] -> [TCA Cycle] [mitochondrion]
110. Glycine [mitochondrion] + (R)-Lipoic acid [mitochondrion] -> 8-[(Aminomethyl)sulfanyl]-6- sulfanyloctanoic acid [mitochondrion] + Carbon dioxide [mitochondrion] (catalysed by GLDC [mitochondrion])
111. Glycine [mitochondrion] -> L-serine [mitochondrion] (catalysed by SHMT1 [mitochondrion]; PMID 30442778)
112. Glycine [mitochondrion] -> Guanidoacetic acid [cytosol] + L-arginine [cytosol] + Orotidylic acid [cytosol] (catalysed by GLDC [mitochondrion])
113. 8-[(Aminomethyl)sulfanyl]-6- sulfanyloctanoic acid [mitochondrion] -> 5,10-Methylene-THF [mitochondrion] + Dihydrolipoate + Ammonia [mitochondrion] (catalysed by AMT [mitochondrion])
114. L-serine [mitochondrion] -> Glycine [mitochondrion] (catalysed by SHMT1 [mitochondrion]; PMID 30442778)
115. L-serine [mitochondrion] -> L-serine [cytosol] (PMID 30442778)

Also drawn, without a connecting line: Hydrogen Ion

Members (92): GATM, MOCS1, GLDC, SLC25A1, XDH, SPCS1, CDO1, SLC7A2, GPT, SUOX, SLC25A5, SLC25A15, ETHE1, ACAT1, BTD, SLC1A5, CBS, AASS, ALDH7A1, HLCS, AMT, DLD, GAMT, ASL, ASS1, ARG1, OTC, CPS1, GLS2, GLUD1, DHTKD1, AADAT, GCDH, ECHS1, HADH, PC, GOT2, PDHA1, MDH2, DLAT, MPC2, MPC1, TPI1, PFKP, FBP1, ALDOA, LDHAL6B, PKM1, ALDOC, SLC2A2, GOT1, GAPDH, PFKM, PGK1, MDH1, PKLR, LOC489640, LDHA, HK1, SLC2A1, PGAM2, PFKL, ENO3, ENO1, LDHC, HK3, LOC609911, ENO2, G6PC1, HK2, PCK1, PGK2, SLC2A4, FBP2, SLC2A3, GCK, PGAM1, PKM2, ALDOB, GPI, ACO1, SFXN1, SHMT1, SHMT2, PSPH, PSAT1, LOC119863976, CTH, SQOR, MOCS2, GPHN, MOCS3

Compounds: citrate, Glycine, 8-[(Aminomethyl)sulfanyl]-6- sulfanyloctanoic acid, Allysine, MoCo, L-cysteine, Biotinyl-5'-AMP, L-glutamic acid, Ammonia, Phosphate, Crotonoyl-CoA, L-serine, Metabolite, Sulfate, Acetoacetyl-CoA, Homocysteine, Glutathione perfsulfide, Oxoadipic acid, Biocytin, L-Pipecolic acid, Uric acid, NAD, Glutaryl-CoA, Orotidylic acid, GTP, Hydrogen sulfide, zinc, Cysteine sulfinic acid, Phosphoserine, 2-oxoglutarate, Biotin, 2-Ketobutyric acid, Aminoadipic acid, Guanidoacetic acid, Ornithine, Saccharopine, 3-Hydroxybutyryl-CoA, hypoxanthine, 5,10-Methylene-THF, L-alanine, 3-Sulfinylpyruvic acid, sulfite, (S)-2,3,4,5-tetrahydropyridine -2-carboxylic acid, L-Glutamine, xanthine, L-cystathionine, Citrulline, Pyridoxal 5'-phosphate, Argininosuccinic acid, L-lysine, Oxoglutaric acid, Cysteine, Water, NADPH, NADP, L-Glutamic acid, FAD, Oxygen, Hydrogen peroxide, Pyrophosphate, ATP, Carbon dioxide, (R)-Lipoic acid, Dihydrolipoate, NADH, L-arginine, S-Adenosylhomocysteine, S-Adenosylmethionine, Creatine, Fumaric acid, AMP, L-aspartic acid, Urea, Carbamoyl phosphate, Phosphoric acid, ADP, Hydrogen Ion, Coenzyme A, Oxaloacetate, Acetyl-CoA, Pyruvate, Malate, Aspartate, 2P-Glycerate, 1,3BP-Glycerate, 3P-Glycerate, Fructose-1,6BP, Lactate, Glucose, Glyceraldehyde 3P, Fructose 6P, Dihydroxyacetone-P, P-enolpyruvate, Glucose-6P, Glucose-6P (open), Fructose 6P (open), Phosphohydroxypyruvic acid

Linked pathways: TCA Cycle
Diagram labels: No reaction; Dissipation; Accumulation; Low reaction rate; Biotinidase deficiency; Perixosome; Pyridoxine dependent epilepsy; Endoplasmic reticullum; Citrate Transporter Disorder; GLUT1 deficiency syndrome; Mitochondrion; Cytosol; Non-Ketotic Hyperglycinemia; Serine deficiency; Citrullinemia Type I; Creatine Deficiency; Molybdenum cofactor deficiency
Notes on components:
- G6PC1: Not present in brain and muscle, so those organs can not produce their own glucose in the gluconeogenesis pathway
- Glucose-6P: Glucose-6-Phosphate (2-)
- GCK: Gck is mainly active in liver
- Glucose-6P (open): D-Glucose-6-Phosphate (2-) open form
- PGI: phosphoglucose isomerase (PGI)
- Fructose 6P (open): fructose-6-phosphate (2-) open form
- GPI: glucose-6-phosphate isomerase
- ACO1: glucose-6-phosphate isomerase
References:
- Bricker DK et al. (2012) A mitochondrial pyruvate carrier required for pyruvate uptake in yeast, Drosophila, and humans. Science. PMID 22628558
- Majd H et al. (2018) Pathogenic mutations of the human mitochondrial citrate carrier SLC25A1 lead to impaired citrate export required for lipid, dolichol, ubiquinone and sterol synthesis. Biochim Biophys Acta Bioenerg. PMID 29031613
- Goh DL et al. (2002) Characterization of the human gene encoding alpha-aminoadipate aminotransferase (AADAT). Mol Genet Metab. PMID 12126930
- Mayr SJ et al. (2021) Molybdenum cofactor biology, evolution and deficiency. Biochim Biophys Acta Mol Cell Res. PMID 33017596
- Kalhan SC et al. (2012) Resurgence of serine: an often neglected but indispensable amino Acid. J Biol Chem. PMID 22566694
- Kaminiów K et al. (2021) Pyridoxine-Dependent Epilepsy and Antiquitin Deficiency Resulting in Neonatal-Onset Refractory Seizures. Brain Sci. PMID 35053812
- Stone WL et al. (2023) Urea Cycle Disorders. . PMID 29493985
- Tan M et al. (2020) Inhibition of the mitochondrial citrate carrier, Slc25a1, reverts steatosis, glucose intolerance, and inflammation in preclinical models of NAFLD/NASH. Cell Death Differ. PMID 31959914
- Leuzzi V et al. (2013) Inborn errors of creatine metabolism and epilepsy. Epilepsia. PMID 23157605
- Quinonez SC et al. (1993) Citrullinemia Type I. . PMID 20301631
- Osman C et al. (2020) Diagnosis of pyridoxine-dependent epilepsy in an adult presenting with recurrent status epilepticus. Epilepsia. PMID 31849043
- Bennett MJ et al. (2006) Reye-like syndrome resulting from novel missense mutations in mitochondrial medium- and short-chain l-3-hydroxy-acyl-CoA dehydrogenase. Mol Genet Metab. PMID 16725361
- Strovel ET et al. (2017) Laboratory diagnosis of biotinidase deficiency, 2017 update: a technical standard and guideline of the American College of Medical Genetics and Genomics. Genet Med. PMID 28682309
- Saleem H et al. (2023) Biotinidase Deficiency. . PMID 32809442
- Sharer JD et al. (2017) Laboratory diagnosis of creatine deficiency syndromes: a technical standard and guideline of the American College of Medical Genetics and Genomics. Genet Med. PMID 28055022
- van der Crabben SN et al. (2013) An update on serine deficiency disorders. J Inherit Metab Dis. PMID 23463425
- Topcu M et al. (2001) Molybdenum cofactor deficiency: report of three cases presenting as hypoxic-ischemic encephalopathy. J Child Neurol. PMID 11332461
- Osmanovic A et al. (2021) Heterozygous DHTKD1 Variants in Two European Cohorts of Amyotrophic Lateral Sclerosis Patients. Genes (Basel). PMID 35052424
- Alonzo Martínez MC et al. (2020) Molybdenum Cofactor Deficiency: Mega Cisterna Magna in Two Consecutive Pregnancies and Review of the Literature. Appl Clin Genet. PMID 32099439
- Kory N et al. (2018) SFXN1 is a mitochondrial serine transporter required for one-carbon metabolism. Science. PMID 30442778
- Rao KS et al. (2006) Kinetic mechanism of glutaryl-CoA dehydrogenase. Biochemistry. PMID 17176108
- Wakazono A et al. (1995) Molecular, biochemical, and clinical characterization of mitochondrial acetoacetyl-coenzyme A thiolase deficiency in two further patients. Hum Mutat. PMID 7728148
- Peters H et al. (2014) ECHS1 mutations in Leigh disease: a new inborn error of metabolism affecting valine metabolism. Brain. PMID 25125611